Pathway: Carbon fixation in photosynthetic organisms - Neomoorella carbonis
KEGG pathway ncj00710
Organism: Neomoorella carbonis (Prokaryotes > Bacteria > Clostridia > Neomoorella)
The steps and any description are KEGG's general ones. This genome's genes are matched to them by orthology.
Only part of this genome's gene assignments is listed here.
Class: Metabolism > Energy metabolism

Reductive pentose phosphate cycle (Calvin cycle) (module M00165, partly present):
1. CO2 + D-Ribulose 1,5-bisphosphate => 3-Phospho-D-glycerate. Reaction R00024.
2. 3-Phospho-D-glycerate => 3-Phospho-D-glyceroyl phosphate. ATP + 3-Phospho-D-glycerate <=> ADP + 3-Phospho-D-glyceroyl phosphate (R01512, EC 2.7.2.3). Catalysed by phosphoglycerate kinase: pgk (MCACP_02780).
3. 3-Phospho-D-glyceroyl phosphate => D-Glyceraldehyde 3-phosphate. D-Glyceraldehyde 3-phosphate + Orthophosphate + NAD+ <=> 3-Phospho-D-glyceroyl phosphate + NADH + H+ (R01061, EC 1.2.1.12). Catalysed by glyceraldehyde 3-phosphate dehydrogenase (phosphorylating): gap (MCACP_02770).
4. D-Glyceraldehyde 3-phosphate <=> Glycerone phosphate (R01015, EC 5.3.1.1). Catalysed by triosephosphate isomerase (TIM): tpiA (MCACP_02790).
5. D-Glyceraldehyde 3-phosphate + Glycerone phosphate => D-Fructose 1,6-bisphosphate. D-Fructose 1,6-bisphosphate <=> Glycerone phosphate + D-Glyceraldehyde 3-phosphate (R01068, EC 4.1.2.13). Catalysed by fructose-bisphosphate aldolase, class II: ydjI (MCACP_00260), fba (MCACP_27080).
6. D-Fructose 1,6-bisphosphate => D-Fructose 6-phosphate. Reaction R00762.
7. D-Fructose 6-phosphate + D-Glyceraldehyde 3-phosphate <=> D-Erythrose 4-phosphate + D-Xylulose 5-phosphate (R01067, EC 2.2.1.1). Catalysed by transketolase: aptA (MCACP_02540), aptB (MCACP_02550).
8. D-Erythrose 4-phosphate + Glycerone phosphate => Sedoheptulose 1,7-bisphosphate. Sedoheptulose 1,7-bisphosphate <=> Glycerone phosphate + D-Erythrose 4-phosphate (R01829, EC 4.1.2.13). Catalysed by fructose-bisphosphate aldolase, class II: ydjI, fba.
9. From the product of step 7: D-Erythrose 4-phosphate + D-Fructose 6-phosphate => Sedoheptulose 7-phosphate + D-Glyceraldehyde 3-phosphate. Sedoheptulose 7-phosphate + D-Glyceraldehyde 3-phosphate <=> D-Erythrose 4-phosphate + D-Fructose 6-phosphate (R08575, EC 2.2.1.2). Catalysed by transaldolase: tal (MCACP_27060).
10. From the product of step 8: Sedoheptulose 1,7-bisphosphate => Sedoheptulose 7-phosphate. Reaction R01845.
11. Sedoheptulose 7-phosphate + D-Glyceraldehyde 3-phosphate <=> D-Ribose 5-phosphate + D-Xylulose 5-phosphate (R01641, EC 2.2.1.1). Catalysed by transketolase: aptA, aptB.
12. D-Ribose 5-phosphate <=> D-Ribulose 5-phosphate (R01056, EC 5.3.1.6). Catalysed by ribose 5-phosphate isomerase B: ywlF (MCACP_26960).
13. From the product of step 11: D-Xylulose 5-phosphate => D-Ribulose 5-phosphate. D-Ribulose 5-phosphate <=> D-Xylulose 5-phosphate (R01529, EC 5.1.3.1). Catalysed by ribulose-phosphate 3-epimerase: rpe (MCACP_09630).
14. D-Ribulose 5-phosphate => D-Ribulose 1,5-bisphosphate. Reaction R01523.

Further reactions:
  Oxaloacetate => (S)-Malate. (S)-Malate + NAD+ <=> Oxaloacetate + NADH + H+ (R00342, EC 1.1.1.37). Catalysed by malate dehydrogenase: mdh (MCACP_19830).
  Pyruvate => Phosphoenolpyruvate. ATP + Pyruvate + Orthophosphate <=> AMP + Phosphoenolpyruvate + Diphosphate (R00206, EC 2.7.9.1). Catalysed by pyruvate, orthophosphate dikinase: ppdK (MCACP_06840).
  Oxaloacetate => Phosphoenolpyruvate. ATP + Oxaloacetate <=> ADP + Phosphoenolpyruvate + CO2 (R00341, EC 4.1.1.49). Catalysed by phosphoenolpyruvate carboxykinase (ATP): pckA (MCACP_20870).
